MapMan bin: RNA processing > organelle machinery > RNA modification > A-to-I RNA editing
Species: Schrenkiella parvula
Database: MapMan bin assignment (PLAZA 5.0)
Identifier: 16.11.3.4
Parent bin: RNA processing > organelle machinery > RNA modification
Child terms with annotated genes: RNA processing > organelle machinery > RNA modification > A-to-I RNA editing > chloroplast-tRNA adenosine deaminase (1)

RNA processing > organelle machinery > RNA modification > A-to-I RNA editing > chloroplast-tRNA adenosine deaminase (1):
Sp5g23820
